# Protein export - Kosakonia pseudosacchari
KEGG pathway kpse03060
Organism: Kosakonia pseudosacchari (Prokaryotes > Bacteria > Enterobacteria > Kosakonia)
Projected from a reference pathway through KEGG orthologs, so not all of it need apply to this organism.
Class: Genetic Information Processing > Folding, sorting and degradation

The protein export is the active transport of proteins from the cytoplasm to the exterior of the cell, or to the periplasmic compartment in Gram-negative bacteria. The sec dependent pathway is the general protein export system that transports newly synthesized proteins into or across the cell membrane. The translocation channel is formed from a conserved trimeric membrane protein complex, called the Sec61/SecY complex. The twin-arginine translocation (Tat) pathway is another protein transport system that transports folded proteins in bacteria, archaea, and chloroplasts. Many Tat systems comprise three functionally different membrane proteins, TatA, TatB, and TatC, but TatA and TatE seem to have overlapping functions, with TatA having by far the more important role.

Genes:
  ffs (IP581_05240): signal recognition particle 4.5S RNA [K01983]
  secA (IP581_03780): preprotein translocase subunit SecA [K03070; EC 7.4.2.8]
  secB (IP581_22465): protein-export chaperone SecB [K03071]
  secD (IP581_04955): protein translocase subunit SecD [K03072]
  secE (IP581_01105): preprotein translocase subunit SecE [K03073]
  secF (IP581_04960): protein translocase subunit SecF [K03074]
  secG (IP581_20535): preprotein translocase subunit SecG [K03075]
  secY (IP581_21085): preprotein translocase subunit SecY [K03076]
  lepB (IP581_16965): signal peptidase I [K03100; EC 3.4.21.89]
  lspA (IP581_03480): signal peptidase II [K03101; EC 3.4.23.36]
  ffh (IP581_17285): signal recognition particle protein [K03106; EC 3.6.5.4]
  ftsY (IP581_21780): signal recognition particle-docking protein FtsY [K03110]
  tatA (IP581_00970): Sec-independent protein translocase subunit TatA [K03116]
  tatB (IP581_00975): Sec-independent protein translocase subunit TatB [K03117]
  tatC (IP581_00980): Sec-independent protein translocase subunit TatC [K03118]
  yajC (IP581_04950): preprotein translocase subunit YajC [K03210]
  yidC (IP581_23180): membrane protein insertase YidC [K03217]
  tatE (IP581_06365): twin-arginine translocase subunit TatE [K03425]
  secM (IP581_03775): secA regulator SecM [K13301]
